Organism: Morococcus cerebrosus CIP 81.93, genome GCF_022749515.1 (Betaproteobacteria); 11 of 11 orthologous groups of one pathway present.

- MurA, UDP-N-acetylglucosamine enolpyruvyl transferase (COG0766; EC 2.5.1.7): MON37_RS11790 (WP_039407055.1, 417 aa)
  phosphoenolpyruvate + UDP-N-acetyl-alpha-D-glucosamine = UDP-N-acetyl-3-O-(1-carboxyvinyl)-alpha-D-glucosamine + phosphate
- MurB, UDP-N-acetylmuramate dehydrogenase (COG0812; 1.3.1.98): MON37_RS07250 (WP_039405313.1, 346 aa)
  UDP-N-acetyl-alpha-D-muramate + NADP(+) = UDP-N-acetyl-3-O-(1-carboxyvinyl)-alpha-D-glucosamine + NADPH + H(+)
- MurC, UDP-N-acetylmuramate-alanine ligase (COG0773; EC 6.3.2.8): MON37_RS06280 (WP_039407990.1, 458 aa), MON37_RS10670 (WP_039410413.1, 469 aa)
  UDP-N-acetyl-alpha-D-muramate + L-alanine + ATP = UDP-N-acetyl-alpha-D-muramoyl-L-alanine + ADP + phosphate + H(+)
- MurD, UDP-N-acetylmuramoylalanine-D-glutamate ligase (COG0771; EC 6.3.2.9): MON37_RS10695 (WP_039410401.1, 445 aa)
  UDP-N-acetyl-alpha-D-muramoyl-L-alanine + D-glutamate + ATP = UDP-N-acetyl-alpha-D-muramoyl-L-alanyl-D-glutamate + ADP + phosphate + H(+)
- MurE, UDP-N-acetylmuramyl tripeptide synthase (COG0769; EC 6.3.2.13): MON37_RS00865 (WP_039405758.1, 492 aa)
  UDP-N-acetyl-alpha-D-muramoyl-L-alanyl-D-glutamate + meso-2,6-diaminopimelate + ATP = UDP-N-acetyl-alpha-D-muramoyl-L-alanyl-gamma-D-glutamyl-meso-2,6-diaminopimelate + ADP + phosphate + H(+)
- MurF, UDP-N-acetylmuramyl pentapeptide synthase (COG0770; EC 6.3.2.10): MON37_RS00905 (WP_039405740.1, 455 aa)
  UDP-N-acetyl-alpha-D-muramoyl-L-alanyl-gamma-D-glutamyl-L-lysine + D-alanyl-D-alanine + ATP = UDP-N-acetyl-alpha-D-muramoyl-L-alanyl-gamma-D-glutamyl-L-lysyl-D-alanyl-D-alanine + ADP + phosphate + H(+)
- Rfe, UDP-N-acetylmuramyl pentapeptide phosphotransferase/UDP-N-acetylglucosamine-1-phosphate transferase (COG0472; EC 2.7.8.13): MON37_RS00915 (WP_039405736.1, 360 aa)
  UDP-N-acetyl-alpha-D-muramoyl-L-alanyl-gamma-D-glutamyl-L-lysyl-D-alanyl-D-alanine + di-trans,octa-cis-undecaprenyl phosphate = Mur2Ac(oyl-L-Ala-gamma-D-Glu-L-Lys-D-Ala-D-Ala)-di-trans,octa-cis-undecaprenyl diphosphate + UMP
- MurG, UDP-N-acetylglucosamine:LPS N-acetylglucosamine transferase (COG0707; EC 2.4.1.227): MON37_RS10680 (WP_039410407.1, 355 aa)
  Mur2Ac(oyl-L-Ala-gamma-D-Glu-L-Lys-D-Ala-D-Ala)-di-trans,octa-cis-undecaprenyl diphosphate + UDP-N-acetyl-alpha-D-glucosamine = beta-D-GlcNAc-(1->4)-Mur2Ac(oyl-L-Ala-gamma-D-Glu-L-Lys-D-Ala-D-Ala)-di-trans,octa-cis-undecaprenyl diphosphate + UDP + H(+)
- MurI, Glutamate racemase (COG0796; EC 5.1.1.3): MON37_RS01535 (WP_141752664.1, 270 aa), MON37_RS09545 (WP_242883830.1, 302 aa)
  L-glutamate = D-glutamate
- DdlA, D-alanine-D-alanine ligase (COG1181; EC 6.3.2.4): MON37_RS10665 (WP_039410416.1, 304 aa)
  2 D-alanine + ATP = D-alanyl-D-alanine + ADP + phosphate + H(+)
- Alr, Alanine racemase (COG0787; EC 5.1.1.1): MON37_RS07540 (WP_039404198.1, 352 aa)
  L-alanine = D-alanine

Pathway or system: Mureine biosynthesis.
